Methylglyoxal degradation in Janthinobacterium violaceinigrum

Class: Secondary metabolite metabolism. Proteins placed by automatic annotation (unreviewed entries).

Sub-pathway: (R)-lactate from methylglyoxal
Step 1 of 2: lactoylglutathione lyase (EC 4.4.1.5). Genes: gloA (GCN75_07965, A0A6I1I325)
  (R)-S-lactoylglutathione = methylglyoxal + glutathione [RHEA:19069]
Step 2 of 2: hydroxyacylglutathione hydrolase (EC 3.1.2.6). Genes: gloB (GCN75_03170, A0A6I1IFS4)
  an S-(2-hydroxyacyl)glutathione + H2O = a 2-hydroxy carboxylate + glutathione + H(+) [RHEA:21864]
